Aminobenzoate degradation - Paludibaculum fermentans
KEGG pathway pfer00627
Organism: Paludibaculum fermentans (Prokaryotes > Bacteria > Acidobacteriota > Paludibaculum)
Projected from a reference pathway through KEGG orthologs, so not all of it need apply to this organism.
Class: Metabolism > Xenobiotics biodegradation and metabolism

Reactions
* Benzoyl phosphate => Benzoate. Benzoyl phosphate + H2O <=> Benzoate + Orthophosphate (R01421, EC 3.6.1.7). Catalysed by acylphosphatase: IRI77_07440.
* Phenol => 4-Hydroxybenzoate. 4-Hydroxybenzoate <=> Phenol + CO2 (R01238, EC 4.1.1.61). Catalysed by flavin prenyltransferase: IRI77_34155.
* Benzamide => Benzoate. Benzamide + H2O <=> Benzoate + Ammonia (R05590, EC 3.5.1.4). Catalysed by amidase: IRI77_35765, IRI77_02345, IRI77_04165, IRI77_12570.
* Gallate => 1,2,3-Trihydroxybenzene. Gallate <=> 1,2,3-Trihydroxybenzene + CO2 (R03247, EC 4.1.1.59). Catalysed by gallate decarboxylase subunit C: IRI77_08380.
